Path2Models BMID000000141627: One carbon pool by folate
Organism: Anopheles gambiae str. PEST
27 reactions and 31 genes.
The model assigns no subsystems; reactions are grouped by the KEGG pathway of their KEGG reaction, so a group may be only a fragment of its pathway. Arrows are two-way because the pipeline did not curate directions.

reaction | equation | compartment | EC | gene rule | PMID
5,10-Methylenetetrahydrofolate:dUMP C-methyltransferase | (6R)-5,10-methylenetetrahydrofolate + dUMP ⇌ dTMP + dihydrofolate(2-) | intracellular | 2.1.1.45 | AgaP_AGAP010457 or MetaCyc_GDCH_23383_MONOMER | -
5,6,7,8-tetrahydrofolate:NAD+ oxidoreductase | H(+) + NADH(2-) + dihydrofolate(2-) ⇌ (6S)-5,6,7,8-tetrahydrofolate + NAD(+) | intracellular | 1.5.1.3 | AgaP_AGAP010278 | -
5,10-methylenetetrahydrofolate:NAD+ oxidoreductase | (6R)-5,10-methylenetetrahydrofolate + NAD(+) ⇌ NADH(2-) + (6R)-5,10-methenyltetrahydrofolate | intracellular | 1.5.1.15, 1.5.1.5 | AgaP_AGAP004677 or AgaP_AGAP002830 or MetaCyc_GDCH_29949_MONOMER | -
R04326 | H2O + N(1)-(5-phospho-D-ribosyl)glycinamide(1-) + (6R)-5,10-methenyltetrahydrofolate ⇌ 2 H(+) + N(2)-formyl-N(1)-(5-phospho-D-ribosyl)glycinamide(2-) + (6S)-5,6,7,8-tetrahydrofolate | intracellular | 2.1.2.2 | AgaP_AGAP009786 | -
10-Formyltetrahydrofolate:5'-phosphoribosylglycinamide formyltransferase | H(+) + N(2)-formyl-N(1)-(5-phospho-D-ribosyl)glycinamide(2-) + (6S)-5,6,7,8-tetrahydrofolate ⇌ 10-formyltetrahydrofolate(2-) + N(1)-(5-phospho-D-ribosyl)glycinamide(1-) | intracellular | 2.1.2.2 | AgaP_AGAP009786 or AgaP_AGAP001423 or AgaP_AGAP002830 or MetaCyc_GDCH_22637_MONOMER | -
10-Formyltetrahydrofolate:5'-phosphoribosyl-5-amino-4-imidazolecarboxamide formyltransferase | 10-formyltetrahydrofolate(2-) + 5-amino-1-(5-phospho-D-ribosyl)imidazole-4-carboxamide(2-) ⇌ 5-formamido-1-(5-phospho-D-ribosyl)imidazole-4-carboxamide(2-) + (6S)-5,6,7,8-tetrahydrofolate | intracellular | 2.1.2.3 | AgaP_AGAP001423 or AgaP_AGAP002830 or AgaP_AGAP009786 or MetaCyc_GDCH_25784_MONOMER | -
5,10-Methylenetetrahydrofolate:glycine hydroxymethyltransferase | (6R)-5,10-methylenetetrahydrofolate + H2O + glycine ⇌ L-serine + (6S)-5,6,7,8-tetrahydrofolate | intracellular | 2.1.2.1 | AgaP_AGAP001065 or AgaP_AGAP001124 or MetaCyc_GDCH_19763_MONOMER or MetaCyc_GDCH_19762_MONOMER or MetaCyc_GDCH_19761_MONOMER or MetaCyc_GDCH_19760_MONOMER or MetaCyc_GDCH_19759_MONOMER or MetaCyc_GDCH_19758_MONOMER or MetaCyc_GDCH_19756_MONOMER or MetaCyc_GDCH_31264_MONOMER or MetaCyc_GDCH_19757_MONOMER | -
S-aminomethyldihydrolipoylprotein:(6S)-tetrahydrofolate aminomethyltransferase (ammonia-forming) | NH4(+) + dihydrolipoylprotein + (6R)-5,10-methylenetetrahydrofolate ⇌ (6S)-5,6,7,8-tetrahydrofolate + S(8)-aminomethyldihydrolipoylprotein | intracellular | 2.1.2.10 | AgaP_AGAP001124 or AgaP_AGAP001065 | -
5,6,7,8-tetrahydrofolate:NADP+ oxidoreductase | H(+) + dihydrofolate(2-) + NADPH ⇌ NADP(+) + (6S)-5,6,7,8-tetrahydrofolate | intracellular | 1.5.1.3 | AgaP_AGAP010278 or MetaCyc_GDCH_23200_MONOMER | -
dihydrofolate:NADP+ oxidoreductase | H(+) + NADPH + folate ⇌ dihydrofolate(2-) + NADP(+) | intracellular | 1.5.1.3 | AgaP_AGAP010278 | -
dihydrofolate:NAD+ oxidoreductase | H(+) + NADH(2-) + folate ⇌ dihydrofolate(2-) + NAD(+) | intracellular | 1.5.1.3 | AgaP_AGAP010278 | -
5-methyltetrahydrofolate:NAD+ oxidoreductase | H(+) + NADH(2-) + (6R)-5,10-methylenetetrahydrofolate ⇌ 5-methyltetrahydrofolate(2-) + NAD(+) | intracellular | 1.5.1.20 | AgaP_AGAP007479 or MetaCyc_GDCH_33170_MONOMER | -
5-methyltetrahydrofolate:NADP+ oxidoreductase | H(+) + (6R)-5,10-methylenetetrahydrofolate + NADPH ⇌ 5-methyltetrahydrofolate(2-) + NADP(+) | intracellular | 1.5.1.20, 1.7.99.5 | AgaP_AGAP007479 | -
5-Methyltetrahydrofolate:L-homocysteine S-methyltransferase | L-methionine zwitterion + (6S)-5,6,7,8-tetrahydrofolate ⇌ homocysteine zwitterion + 5-methyltetrahydrofolate(2-) | intracellular | 2.1.1.13, 2.1.1.14 | AgaP_AGAP008537 | -
5-methyltetrahydrofolate:ferredoxin oxidoreductase | 2 H(+) + 2 reduced ferredoxin + (6R)-5,10-methylenetetrahydrofolate ⇌ 2 oxidized ferredoxin + 5-methyltetrahydrofolate(2-) | intracellular | 1.5.7.1 | AgaP_AGAP007479 | -
Trimethylsulfonium:tetrahydrofolate N-methyltransferase | H(+) + 5-methyltetrahydrofolate(2-) + dimethyl sulfide ⇌ trimethylsulfonium + (6S)-5,6,7,8-tetrahydrofolate | intracellular | 2.1.1.19 | - | -
10-Formyltetrahydrofolate:L-methionyl-tRNA N-formyltransferase | (6S)-5,6,7,8-tetrahydrofolate + N-formylmethionyl-tRNA(fMet) ⇌ 10-formyltetrahydrofolate(2-) + Met-tRNA(Met) | intracellular | 2.1.2.9 | AgaP_AGAP000398 | -
5,10-Methenyltetrahydrofolate 5-hydrolase (decyclizing) | H2O + (6R)-5,10-methenyltetrahydrofolate ⇌ H(+) + 10-formyltetrahydrofolate(2-) | intracellular | 3.5.4.9, 6.3.4.3 | AgaP_AGAP002830 or AgaP_AGAP004677 or MetaCyc_GDCH_27555_MONOMER or MetaCyc_GDCH_29950_MONOMER or MetaCyc_GDCH_29949_MONOMER | -
10-formyltetrahydrofolate:NADP+ oxidoreductase | H2O + 10-formyltetrahydrofolate(2-) + NADP(+) ⇌ H(+) + CO(2) + NADPH + (6S)-5,6,7,8-tetrahydrofolate | intracellular | 1.5.1.6 | AgaP_AGAP009591 or MetaCyc_GDCH_22440_MONOMER | -
Formate:tetrahydrofolate ligase (ADP-forming) | ATP + formate + (6S)-5,6,7,8-tetrahydrofolate ⇌ 10-formyltetrahydrofolate(2-) + ADP + phosphate | intracellular | 3.5.4.9, 6.3.4.3 | AgaP_AGAP002830 or AgaP_AGAP001423 or AgaP_AGAP009786 or MetaCyc_GDCH_27555_MONOMER | -
10-Formyltetrahydrofolate amidohydrolase | H2O + 10-formyltetrahydrofolate(2-) ⇌ H(+) + formate + (6S)-5,6,7,8-tetrahydrofolate | intracellular | 3.5.1.10 | - | -
5,6,7,8-tetrahydrofolate:NAD+ oxidoreductase | 2 H(+) + 2 NADH(2-) + folate ⇌ (6S)-5,6,7,8-tetrahydrofolate + 2 NAD(+) | intracellular | 1.5.1.3 | AgaP_AGAP010278 | -
5,6,7,8-tetrahydrofolate:NADP+ oxidoreductase | 2 H(+) + 2 NADPH + folate ⇌ 2 NADP(+) + (6S)-5,6,7,8-tetrahydrofolate | intracellular | 1.5.1.3 | AgaP_AGAP010278 | -
5,10-methylenetetrahydrofolate:NADP+ oxidoreductase | (6R)-5,10-methylenetetrahydrofolate + NADP(+) ⇌ (6R)-5,10-methenyltetrahydrofolate + NADPH | intracellular | 1.5.1.5 | AgaP_AGAP002830 or AgaP_AGAP004677 or MetaCyc_GDCH_29950_MONOMER or MetaCyc_GDCH_29949_MONOMER or MetaCyc_GDCH_27555_MONOMER | -
5-Formyltetrahydrofolate cyclo-ligase (ADP-forming) | H(+) + ATP + 5-Formyltetrahydrofolate ⇌ H(+) + (6R)-5,10-methenyltetrahydrofolate + ADP + phosphate | intracellular | 6.3.3.2 | AgaP_AGAP006824 | -
S-Aminomethyldihydrolipoylprotein:(6S)-tetrahydrofolate aminomethyltransferase (ammonia-forming) | H2O + (6R)-5,10-methenyltetrahydrofolate ⇌ H(+) + 5-Formyltetrahydrofolate | intracellular | 2.1.2.10 | AgaP_AGAP001124 | -
5,10-Methylenetetrahydrofolate:D-alanine 2-hydroxymethyltransferase | D-alanine zwitterion + (6R)-5,10-methylenetetrahydrofolate + H2O ⇌ 2-methylserine zwitterion + (6S)-5,6,7,8-tetrahydrofolate | intracellular | 2.1.2.7 | AgaP_AGAP001065 or AgaP_AGAP001124 | -